AGORA2 Bacteroides faecis ERR1022362: Transport, extracellular
Organism: Bacteroides faecis ERR1022362
4 reactions.

- Benzamide [extracellular space] ⇌ Benzamide [periplasm]. Benzamide diffusion extracellular to periplasm, no gene assigned.
- cholesterol [extracellular space] ⇌ cholesterol [periplasm]. cholesterol diffusion extracellular to periplasm, no gene assigned.
- Orotate [extracellular space] ⇌ Orotate [periplasm]. Orotate diffusion extracellular to periplasm, no gene assigned.
- Pyridoxal 5-phosphate [extracellular space] ⇌ Pyridoxal 5-phosphate [periplasm]. Pyridoxal 5-phosphate diffusion extracellular to periplasm, no gene assigned.